Organism: Shewanella frigidimarina NCIMB 400. Proteins placed by automatic annotation (unreviewed entries).

Member: long-chain-acyl-CoA dehydrogenase (EC 1.3.8.8); medium-chain acyl-CoA dehydrogenase (EC 1.3.8.7). Genes: Sfri_1889 (Q082T0), Sfri_1869 (Q082U9)
  a long-chain 2,3-saturated fatty acyl-CoA + oxidized [electron-transfer flavoprotein] + H(+) = a long-chain (2E)-enoyl-CoA + reduced [electron-transfer flavoprotein] [RHEA:17721]
  a medium-chain 2,3-saturated fatty acyl-CoA + oxidized [electron-transfer flavoprotein] + H(+) = a medium-chain (2E)-enoyl-CoA + reduced [electron-transfer flavoprotein] [RHEA:14477]
Other members. Genes: Sfri_2046 (Q082C3)

Pathway: fatty acid beta-oxidation (lipid metabolism) in Shewanella frigidimarina NCIMB 400.
